S-methylmethionine cycle

Organism: Humulus lupulus
Source: Plant Reactome R-HLH-1119349; GO: S-methylmethionine cycle (GO:0033528)

Inferred computationally, by protein orthology, from the curated rice pathway; names of forms and residue numbers follow that pathway's proteins.

Parent pathway: Amino acid metabolism

Steps in order:

1. S-methyl-L-methionine+L-homocysteine->L-methionine
Equation: LHCYS + SMM -> L-Met
Takes place in: cytosol
Enzyme or catalyst: HUMLU_hap_010684F_001.g3.t1, S-adenosylmethionine-homocysteine S-methyltransferase activity (EC 2.1.1.10)
Where:
  LHCYS = L-homocysteine
  SMM = S-methyl-L-methionine zwitterion
  L-Met = L-methionine zwitterion
Follows, from another pathway: cystathionine beta-lyase (in Methionine biosynthesis II)
Leads to: step 2

2. Methionine S-methyltransferase
Equation: L-Met + AdoMet -> AdoHcy + SMM
Takes place in: cytosol
Enzyme or catalyst: Homologues of methionine S-methyltransferase (LOC_OS05G01470.1), methionine S-methyltransferase activity (EC 2.1.1.12)
Where:
  AdoMet = S-adenosyl-L-methionine zwitterion
  AdoHcy = S-adenosyl-L-homocysteine zwitterion
  Homologues of methionine S-methyltransferase (LOC_OS05G01470.1) = any of HUMLU_hap_001895F_004.g2.t1, HUMLU_hap_010931F_001.g2.t1
Leads to: step 1

Participating genes (3): HUMLU_hap_001895F_004.g2.t1, HUMLU_hap_010684F_001.g3.t1, HUMLU_hap_010931F_001.g2.t1